Lipid metabolism > fatty acid biosynthesis > mitochondrial fatty acid synthase (mtFAS) system > malonyl-CoA:ACP transacylase (MCAT)
Gossypium hirsutum, MapMan bin assignment (PLAZA 5.0)

Identifier: 5.1.5.4
Parent bin: Lipid metabolism > fatty acid biosynthesis > mitochondrial fatty acid synthase (mtFAS) system

Genes assigned to this bin (2):
- Gohir.A03G025700
- Gohir.D03G142800
